lipoate biosynthesis and incorporation I

Organism: Zea mays P39
Source: MaizeGDB_E2P2_P39 E2P2 pathway table (computationally predicted pathway/genome database)

Identifier: PWY0-501
Pathway class: Lipoate Biosynthesis and Salvage
Linked pathways: an octanoyl-[acp] -> palmitate biosynthesis II (bacteria and plants); an octanoyl-[acp] -> palmitate biosynthesis II (bacteria and plants)
Evidence in the reference record: experimental

Summary (from the reference record of this pathway):
In Arabidopsis, elements of the pathway for lipoate biosynthesis appear to be present in both chloroplasts and mitochondria [PMID 12062419]. Lipoate synthase is found in both of these organelles [PMID 9808738, 12062419]. There is also evidence that octanoyl-ACP is produced in spinach [PMID 1988450] and pea [PMID 10671542].

Reaction steps:
1. an octanoyl-[acp] + a [lipoyl-carrier protein]-L-lysine => a [lipoyl-carrier protein] N6-octanoyl-L-lysine + a soluble [acyl-carrier protein] + H+ (EC 2.3.1.181; RXN0-947)
   enzyme: lipoyl(octanoyl) transferase, encoded by Zm00040ab032770, Zm00040ab314510
2. 2 S-adenosyl-L-methionine + a [lipoyl-carrier protein] N6-octanoyl-L-lysine + an [Fe-S] cluster scaffold protein carrying a [4Fe-4S]+2 cluster + 6 H+ + 2 reduced ferredoxin [iron-sulfur] cluster => a [lipoyl-carrier protein]-N6-[(R)-dihydrolipoyl]-L-lysine + 2 5'-deoxyadenosine + 2 L-methionine + an [Fe-S] cluster scaffold protein + 2 S2- + 4 Fe2+ + 2 oxidized ferredoxin [iron-sulfur] cluster (EC 2.8.1.8; RXN0-949)
   enzyme: lipoyl synthase, encoded by Zm00040ab086590, Zm00040ab162190, Zm00040ab393920

Genes (5): Zm00040ab032770, Zm00040ab314510, Zm00040ab086590, Zm00040ab162190, Zm00040ab393920
